Pathway: Cyanoamino acid metabolism - Erysipelothrix piscisicarius
KEGG pathway eri00460
Organism: Erysipelothrix piscisicarius (Prokaryotes > Bacteria > other Bacillota > Erysipelothrix)
The steps and any description are KEGG's general ones. This genome's genes are matched to them by orthology.
Class: Metabolism > Metabolism of other amino acids

## Reactions
L-Aspartate => L-Asparagine. ATP + L-Aspartate + Ammonia <=> AMP + Diphosphate + L-Asparagine (R00483, EC 6.3.1.1). Catalysed by aspartate--ammonia ligase: EEI45_00480.
Glycine <=> L-Serine. 5,10-Methylenetetrahydrofolate + Glycine + H2O <=> Tetrahydrofolate + L-Serine (R00945, EC 2.1.2.1). Catalysed by glycine hydroxymethyltransferase: EEI45_02145.
